# Chloroalkane and chloroalkene degradation - Candidatus Nanopelagicus hibericus
KEGG pathway nhi00625
Organism: Candidatus Nanopelagicus hibericus (Prokaryotes > Bacteria > Actinomycetota > Nanopelagicus)
Projected from a reference pathway through KEGG orthologs, so not all of it need apply to this organism.
Only part of this genome's gene assignments is listed here.
Class: Metabolism > Xenobiotics biodegradation and metabolism

## Reactions
  Chloroacetaldehyde => Chloroacetic acid. Chloroacetaldehyde + NAD+ + H2O <=> Chloroacetic acid + NADH + H+ (R05286, EC 1.2.1.3). Catalysed by aldehyde dehydrogenase (NAD+): B1s21160_00985.
  trans-3-Chloroallyl aldehyde => trans-3-Chloroacrylic acid. trans-3-Chloroallyl aldehyde + H2O <=> trans-3-Chloroacrylic acid + 2 H+ (R05237, EC 1.2.1.3). Catalysed by aldehyde dehydrogenase (NAD+): B1s21160_00985.
  cis-3-Chloroallyl aldehyde => cis-3-Chloroacrylic acid. cis-3-Chloroallyl aldehyde + H2O <=> cis-3-Chloroacrylic acid + 2 H+ (R05238, EC 1.2.1.3). Catalysed by aldehyde dehydrogenase (NAD+): B1s21160_00985.
